Polypeptide chain elongation in Primorskyibacter flagellatus

Class: Protein biosynthesis. Proteins placed by automatic annotation (unreviewed entries).

Other members. Genes: efp (SAMN06295998_103505, A0A1W2BAC3)
